MapMan bin: Secondary metabolism > terpenoids > isoprenyl diphosphate biosynthesis
Species: Actinidia chinensis
Database: MapMan bin assignment (PLAZA 5.0)
Identifier: 9.1.3
Parent bin: Secondary metabolism > terpenoids
Child terms with annotated genes: Secondary metabolism > terpenoids > isoprenyl diphosphate biosynthesis > geranyl diphosphate synthase complex (3); Secondary metabolism > terpenoids > isoprenyl diphosphate biosynthesis > farnesyl diphosphate synthase (4); Secondary metabolism > terpenoids > isoprenyl diphosphate biosynthesis > isoprenyl diphosphate synthase (IDS) (3)

Secondary metabolism > terpenoids > isoprenyl diphosphate biosynthesis > geranyl diphosphate synthase complex (3):
- Actinidia20540
- Actinidia36541
- Actinidia18028

Secondary metabolism > terpenoids > isoprenyl diphosphate biosynthesis > farnesyl diphosphate synthase (4):
- Actinidia00845
- Actinidia03650
- Actinidia37320
- Actinidia37321

Secondary metabolism > terpenoids > isoprenyl diphosphate biosynthesis > isoprenyl diphosphate synthase (IDS) (3):
Actinidia18028, Actinidia20540, Actinidia36541
